Isopentenyl diphosphate biosynthesis via DXP pathway in Sutcliffiella cohnii

Class: Isoprenoid biosynthesis. Proteins placed by automatic annotation (unreviewed entries).

Sub-pathway: isopentenyl diphosphate from 1-deoxy-D-xylulose 5-phosphate
Step 1 of 6: 1-deoxy-D-xylulose-5-phosphate reductoisomerase (EC 1.1.1.267). Genes: dxr (BC6307_12435, A0A223KRG6)
  2-C-methyl-D-erythritol 4-phosphate + NADP(+) = 1-deoxy-D-xylulose 5-phosphate + NADPH + H(+) [RHEA:13717]
Step 2 of 6: 2-C-methyl-D-erythritol 4-phosphate cytidylyltransferase (EC 2.7.7.60). Genes: ispD (BC6307_23570, A0A223KX56)
  2-C-methyl-D-erythritol 4-phosphate + CTP + H(+) = 4-CDP-2-C-methyl-D-erythritol + diphosphate [RHEA:13429]
Step 3 of 6: 4-(cytidine 5'-diphospho)-2-C-methyl-D-erythritol kinase (EC 2.7.1.148). Genes: ispE (BC6307_23265, A0A223KWZ3)
  4-CDP-2-C-methyl-D-erythritol + ATP = 4-CDP-2-C-methyl-D-erythritol 2-phosphate + ADP + H(+) [RHEA:18437]
Step 4 of 6: 2-C-methyl-D-erythritol 2,4-cyclodiphosphate synthase (EC 4.6.1.12). Genes: ispF (BC6307_23575, A0A223KX33)
  4-CDP-2-C-methyl-D-erythritol 2-phosphate = 2-C-methyl-D-erythritol 2,4-cyclic diphosphate + CMP [RHEA:23864]
Step 5 of 6: (E)-4-hydroxy-3-methylbut-2-enyl-diphosphate synthase (flavodoxin) (EC 1.17.7.3). Genes: ispG (BC6307_15460, A0A223KT92)
  (2E)-4-hydroxy-3-methylbut-2-enyl diphosphate + oxidized [flavodoxin] + H2O + 2 H(+) = 2-C-methyl-D-erythritol 2,4-cyclic diphosphate + reduced [flavodoxin] [RHEA:43604]
Step 6 of 6: 4-hydroxy-3-methylbut-2-enyl diphosphate reductase (EC 1.17.7.4). Genes: ispH (BC6307_15515, A0A223KTC2)
  isopentenyl diphosphate + 2 oxidized [2Fe-2S]-[ferredoxin] + H2O = (2E)-4-hydroxy-3-methylbut-2-enyl diphosphate + 2 reduced [2Fe-2S]-[ferredoxin] + 2 H(+) [RHEA:24488]
  dimethylallyl diphosphate + 2 oxidized [2Fe-2S]-[ferredoxin] + H2O = (2E)-4-hydroxy-3-methylbut-2-enyl diphosphate + 2 reduced [2Fe-2S]-[ferredoxin] + 2 H(+) [RHEA:24825]
